Folate metabolism in Helicobacter apodemus SCJK1
Subsystem of AGORA2 Helicobacter apodemus SCJK1, a genome-scale metabolic model of Helicobacter apodemus SCJK1, version 2.01. It holds 18 reactions and 9 genes.
Reactions are grouped by the subsystem they have in other AGORA2 strains.

reaction | equation | compartment | EC | gene rule | PMID
4-amino-4-deoxychorismate synthase | chorismate + L-glutamine -> 4-amino-4-deoxychorismate + L-glutamate | cytoplasm | 2.6.1.85 | CDV25_RS05815 or CDV25_RS07495 | -
4-aminobenzoate synthase | 4-amino-4-deoxychorismate -> 4-Aminobenzoate + H+ + Pyruvate | cytoplasm | 4.1.3.38 | CDV25_RS07495 | -
dihydropteroate synthase | 2-Amino-4-hydroxy-6-hydroxymethyl-7,8-dihydropteridine + 4-Aminobenzoate -> Dihydropteroate + H2O | cytoplasm | 2.5.1.15 | CDV25_RS01965 | -
dihydrofolate synthase | ATP + Dihydropteroate + L-glutamate -> ADP + 7,8-Dihydrofolate + H+ + phosphate | cytoplasm | 6.3.2.12 | CDV25_RS03580 and CDV25_RS03580 | -
dihydrofolate reductase | 7,8-Dihydrofolate + NADP+ <-> Folate + NADPH | cytoplasm | 1.5.1.3 | CDV25_RS01965 | -
Dihydrofolate Reductase | 7,8-Dihydrofolate + H+ + NADPH <-> NADP+ + 5,6,7,8-Tetrahydrofolate | cytoplasm | 1.5.1.3 | CDV25_RS01965 | -
TetrahydrofolateL-glutamate gamma-ligase (ADP-forming) | ATP + L-glutamate + 5,6,7,8-Tetrahydrofolate -> ADP + H+ + phosphate + Tetrahydrofolyl-[Glu](2) | cytoplasm | 6.3.2.17 | CDV25_RS03580 and CDV25_RS03580 | -
dihydropteroate synthase | 2-Amino-4-hydroxy-6-hydroxymethyl-7,8-dihydropteridine diphosphate + 4-Aminobenzoate -> Dihydropteroate + Diphosphate | cytoplasm | 2.5.1.15 | CDV25_RS01965 | -
Folylpolyglutamate Synthetase (10Fthf) | 10-Formyltetrahydrofolate + ATP + 4 L-glutamate -> 10-formyltetrahydrofolate-[Glu](5) + ADP + 3 H2O + H+ + phosphate | cytoplasm | 6.3.2.17 | CDV25_RS03580 and CDV25_RS03580 | -
5-Formethyltetrahydrofolate Cyclo-Ligase | 5-formyltetrahydrofolate(2-) + ATP -> ADP + 5,10-Methenyltetrahydrofolate + phosphate | cytoplasm | 6.3.3.2 | CDV25_RS08175 | -
Methenyltetrahydrofolate Cyclohydrolase | H2O + 5,10-Methenyltetrahydrofolate <-> 10-Formyltetrahydrofolate + H+ | cytoplasm | 3.5.4.9 | CDV25_RS09090 and CDV25_RS09090 | -
Methylenetetrahydrofolate Dehydrogenase (NADP) | 5,10-Methylenetetrahydrofolate + NADP+ <-> 5,10-Methenyltetrahydrofolate + NADPH | cytoplasm | 1.5.1.5 | CDV25_RS09090 and CDV25_RS09090 | -
2-amino-4-hydroxy-6-hydroxymethyldihydropteridine diphosphokinase | 2-Amino-4-hydroxy-6-hydroxymethyl-7,8-dihydropteridine + ATP -> 2-Amino-4-hydroxy-6-hydroxymethyl-7,8-dihydropteridine diphosphate + AMP + H+ | cytoplasm | 2.7.6.3 | CDV25_RS05270 | -
methylenetetrahydrofolate reductase NADPH2 | 5-Methyltetrahydrofolate + NADP+ <-> 2 H+ + 5,10-Methylenetetrahydrofolate + NADPH | cytoplasm | 1.5.1.20 | CDV25_RS03490 | -
GTP 7, 8-8, 9-Dihydrolase | GTP + H2O -> Formamidopyrimidine nucleoside triphosphate | cytoplasm | 3.5.4.16 | CDV25_RS02945 | -
Formamidopyrimidine Nucleoside Triphosphate 7, 8-8, 9-Dihydrolase | Formamidopyrimidine nucleoside triphosphate + H2O -> 2,5-Diaminopyrimidine nucleoside triphosphate + Formate + H+ | cytoplasm | 3.5.4.16 | CDV25_RS02945 | -
GTP 7, 8-8, 9-Dihydrolase | 2,5-Diaminopyrimidine nucleoside triphosphate -> 2,5-Diamino-6-(5-triphosphoryl-3,4-trihydroxy-2-oxopentyl)- amino-4-oxopyrimidine | cytoplasm | 3.5.4.16 | CDV25_RS02945 | -
2-Amino-4-Hydroxy-6- (Erythro-1, 2, 3-Trihydroxypropyl) Dihydropteridine Triphosphate 7, 8-8, 9-Dihydrolase | 7,8-dihydroneopterin 3-triphosphate(4-) + H2O -> 2,5-Diamino-6-(5-triphosphoryl-3,4-trihydroxy-2-oxopentyl)- amino-4-oxopyrimidine | cytoplasm | 3.5.4.16 | CDV25_RS02945 | -

Genes: CDV25_RS07495, CDV25_RS05815, CDV25_RS01965, CDV25_RS03580, CDV25_RS08175, CDV25_RS05270, CDV25_RS03490, CDV25_RS09090, CDV25_RS02945